Organism: Ananas comosus
Source: MapMan bin assignment (PLAZA 5.0)

Catalytic subunit REV3 (1):
Aco001906

Processivity subunit REV7 (1):
Aco015060

MapMan bin: DNA damage response > DNA repair polymerase activities > DNA polymerase zeta heterodimer
Identifier: 14.2.6
Parent bin: DNA damage response > DNA repair polymerase activities
Child terms with annotated genes: DNA damage response > DNA repair polymerase activities > DNA polymerase zeta heterodimer > catalytic subunit REV3 (1); DNA damage response > DNA repair polymerase activities > DNA polymerase zeta heterodimer > processivity subunit REV7 (1)
